Glyoxylate and dicarboxylate metabolism in Herbaspirillum seropedicae Z67
Subsystem of EMBL GEMs Herbaspirillum seropedicae Z67, a genome-scale metabolic model of Herbaspirillum seropedicae Z67. It holds 3 reactions and 7 genes.
The model file names no subsystems; reactions are grouped by the subsystem or pathway that their identifiers have in BiGG, VMH, KEGG or MetaCyc, so a group may be only a fragment of its pathway.

1. Glycolate oxidase (GLYCTO1), EC 1.1.3.15
   Glycolate + O2 → Glyoxylate + Hydrogen peroxide  (cytosol)
   Genes: ACP92_RS19450 or (glcF and glcE and ACP92_RS19055)

2. Glyoxylate oxidase (GLXO1)
   Glyoxylate + H2O + NAD+ → 2 H+ + NADH + Oxalate  (cytosol)
   Genes: adh or ACP92_RS19705

3. Glycine oxidase (GLYO1), EC 1.4.3.19, 1.4.3.3
   Glycine + H2O + O2 → Glyoxylate + Hydrogen peroxide + Ammonium  (cytosol)
   Genes: ACP92_RS05665

Genes: adh, ACP92_RS19705, ACP92_RS19450, glcF, glcE, ACP92_RS19055, ACP92_RS05665